Regulon: LOC107432186 targets
Species: Ziziphus jujuba
Database: PlantRegMap
Product: protein ABSCISIC ACID-INSENSITIVE 5
Method: promoter scan with the factor's binding motif, no further support

Genes with the motif in their promoter (1350):
LOC107403267, LOC107403360, LOC107403386, LOC107403392, LOC107403397, LOC107403433, LOC107403436, LOC107403471, LOC107403495, LOC107403502, LOC107403509, LOC107403518, LOC107403575, LOC107403594, LOC107403652, LOC107403653, LOC107403657, LOC107403691, LOC107403758, LOC107403771, LOC107403780, LOC107403849, LOC107403850, LOC107403964, LOC107403983,
LOC107404090, LOC107404091, LOC107404098, LOC107404101, LOC107404112, LOC107404132, LOC107404147, LOC107404168, LOC107404172, LOC107404216, LOC107404235, LOC107404343, LOC107404344, LOC107404348, LOC107404379, LOC107404406, LOC107404500, LOC107404504, LOC107404553, LOC107404612, LOC107404627, LOC107404632, LOC107404657, LOC107404659, LOC107404695,
LOC107404716, LOC107404725, LOC107404736, LOC107404743, LOC107404758, LOC107404803, LOC107404829, LOC107404833, LOC107404835, LOC107404860, LOC107404877, LOC107404886, LOC107404927, LOC107404975, LOC107404979, LOC107405010, LOC107405018, LOC107405024, LOC107405109, LOC107405135, LOC107405151, LOC107405154, LOC107405177, LOC107405223, LOC107405242,
LOC107405263, LOC107405312, LOC107405329, LOC107405341, LOC107405356, LOC107405363, LOC107405373, LOC107405396, LOC107405400, LOC107405403, LOC107405422, LOC107405424, LOC107405479, LOC107405492, LOC107405494, LOC107405561, LOC107405577, LOC107405613, LOC107405670, LOC107405685, LOC107405689, LOC107405764, LOC107405774, LOC107405833, LOC107405892,
LOC107405893, LOC107405940, LOC107406003, LOC107406004, LOC107406020, LOC107406027, LOC107406041, LOC107406078, LOC107406120, LOC107406235, LOC107406271, LOC107406276, LOC107406305, LOC107406307, LOC107406319, LOC107406344, LOC107406346, LOC107406356, LOC107406381, LOC107406408, LOC107406412, LOC107406419, LOC107406432, LOC107406435, LOC107406444,
LOC107406456, LOC107406484, LOC107406499, LOC107406510, LOC107406520, LOC107406525, LOC107406530, LOC107406533, LOC107406544, LOC107406549, LOC107406554, LOC107406578, LOC107406617, LOC107406618, LOC107406621, LOC107406701, LOC107406702, LOC107406708, LOC107406746, LOC107406756, LOC107406767, LOC107406771, LOC107406793, LOC107406806, LOC107406821,
LOC107406834, LOC107406835, LOC107406840, LOC107406845, LOC107406866, LOC107406885, LOC107406915, LOC107406925, LOC107406931, LOC107406932, LOC107406953, LOC107406961, LOC107406980, LOC107406990, LOC107407021, LOC107407054, LOC107407099, LOC107407102, LOC107407107, LOC107407112, LOC107407123, LOC107407127, LOC107407184, LOC107407192, LOC107407211,
LOC107407230, LOC107407231, LOC107407244, LOC107407302, LOC107407303, LOC107407311, LOC107407362, LOC107407414, LOC107407546, LOC107407620, LOC107407622, LOC107407661, LOC107407675, LOC107407684, LOC107407690, LOC107407691, LOC107407692, LOC107407714, LOC107407715, LOC107407728, LOC107407748, LOC107407762, LOC107407764, LOC107407768, LOC107407790,
LOC107407815, LOC107407894, LOC107407908, LOC107407955, LOC107407983, LOC107408068, LOC107408080, LOC107408088, LOC107408095, LOC107408142, LOC107408170, LOC107408180, LOC107408181, LOC107408218, LOC107408219, LOC107408251, LOC107408260, LOC107408264, LOC107408283, LOC107408332, LOC107408385, LOC107408396, LOC107408437, LOC107408441, LOC107408460,
LOC107408470, LOC107408485, LOC107408579, LOC107408580, LOC107408595, LOC107408661, LOC107408703, LOC107408756, LOC107408762, LOC107408812, LOC107408825, LOC107408826, LOC107408844, LOC107408845, LOC107408911, LOC107408928, LOC107408955, LOC107408957, LOC107408978, LOC107408981, LOC107408993, LOC107409055, LOC107409066, LOC107409080, LOC107409098,
LOC107409111, LOC107409123, LOC107409131, LOC107409132, LOC107409182, LOC107409185, LOC107409204, LOC107409205, LOC107409210, LOC107409281, LOC107409340, LOC107409351, LOC107409374, LOC107409394, LOC107409400, LOC107409428, LOC107409453, LOC107409494, LOC107409543, LOC107409578, LOC107409585, LOC107409604, LOC107409620, LOC107409631, LOC107409850,
LOC107409941, LOC107409977, LOC107410100, LOC107410124, LOC107410170, LOC107410189, LOC107410252, LOC107410309, LOC107410316, LOC107410333, LOC107410361, LOC107410413, LOC107410431, LOC107410475, LOC107410483, LOC107410494, LOC107410537, LOC107410539, LOC107410540, LOC107410577, LOC107410629, LOC107410662, LOC107410672, LOC107410715, LOC107410716,
LOC107410777, LOC107410824, LOC107410859, LOC107410870, LOC107410958, LOC107410987, LOC107410990, LOC107411020, LOC107411021, LOC107411079, LOC107411101, LOC107411135, LOC107411161, LOC107411177, LOC107411203, LOC107411216, LOC107411264, LOC107411342, LOC107411363, LOC107411368, LOC107411401, LOC107411402, LOC107411404, LOC107411425, LOC107411435,
LOC107411448, LOC107411487, LOC107411498, LOC107411509, LOC107411536, LOC107411549, LOC107411550, LOC107411569, LOC107411595, LOC107411635, LOC107411720, LOC107411765, LOC107411779, LOC107411803, LOC107411845, LOC107411913, LOC107411934, LOC107411988, LOC107412000, LOC107412007, LOC107412071, LOC107412088, LOC107412096, LOC107412122, LOC107412124,
LOC107412206, LOC107412223, LOC107412242, LOC107412244, LOC107412245, LOC107412291, LOC107412341, LOC107412356, LOC107412360, LOC107412366, LOC107412429, LOC107412445, LOC107412450, LOC107412471, LOC107412481, LOC107412491, LOC107412493, LOC107412541, LOC107412559, LOC107412569, LOC107412573, LOC107412587, LOC107412595, LOC107412615, LOC107412618,
LOC107412619, LOC107412670, LOC107412676, LOC107412693, LOC107412777, LOC107412805, LOC107412809, LOC107412815, LOC107412860, LOC107412862, LOC107412907, LOC107412982, LOC107413072, LOC107413086, LOC107413091, LOC107413123, LOC107413125, LOC107413135, LOC107413139, LOC107413210, LOC107413217, LOC107413244, LOC107413253, LOC107413293, LOC107413302,
LOC107413362, LOC107413406, LOC107413426, LOC107413494, LOC107413528, LOC107413534, LOC107413575, LOC107413578, LOC107413619, LOC107413623, LOC107413664, LOC107413687, LOC107413706, LOC107413715, LOC107413734, LOC107413783, LOC107413787, LOC107413834, LOC107413856, LOC107413890, LOC107413972, LOC107414002, LOC107414009, LOC107414011, LOC107414034,
LOC107414079, LOC107414083, LOC107414134, LOC107414154, LOC107414174, LOC107414191, LOC107414235, LOC107414248, LOC107414272, LOC107414308, LOC107414319, LOC107414379, LOC107414434, LOC107414511, LOC107414579, LOC107414587, LOC107414592, LOC107414609, LOC107414616, LOC107414634, LOC107414684, LOC107414740, LOC107414745, LOC107414765, LOC107414775,
LOC107414777, LOC107414782, LOC107414800, LOC107414801, LOC107414878, LOC107414985, LOC107414997, LOC107415001, LOC107415031, LOC107415058, LOC107415064, LOC107415085, LOC107415090, LOC107415091, LOC107415097, LOC107415112, LOC107415155, LOC107415171, LOC107415186, LOC107415194, LOC107415232, LOC107415250, LOC107415265, LOC107415267, LOC107415271,
LOC107415293, LOC107415297, LOC107415367, LOC107415391, LOC107415423, LOC107415446, LOC107415554, LOC107415564, LOC107415580, LOC107415591, LOC107415680, LOC107415687, LOC107415740, LOC107415764, LOC107415793, LOC107415798, LOC107415817, LOC107415818, LOC107415823, LOC107415825, LOC107415926, LOC107415927, LOC107415986, LOC107415994, LOC107416066,
LOC107416103, LOC107416155, LOC107416161, LOC107416183, LOC107416186, LOC107416209, LOC107416227, LOC107416232, LOC107416253, LOC107416263, LOC107416264, LOC107416296, LOC107416334, LOC107416340, LOC107416388, LOC107416431, LOC107416447, LOC107416450, LOC107416470, LOC107416496, LOC107416501, LOC107416535, LOC107416543, LOC107416549, LOC107416556,
LOC107416557, LOC107416559, LOC107416610, LOC107416673, LOC107416678, LOC107416761, LOC107416778, LOC107416806, LOC107416840, LOC107416880, LOC107416939, LOC107416966, LOC107416972, LOC107417007, LOC107417022, LOC107417036, LOC107417074, LOC107417108, LOC107417151, LOC107417155, LOC107417223, LOC107417238, LOC107417264, LOC107417265, LOC107417335,
LOC107417337, LOC107417357, LOC107417366, LOC107417485, LOC107417488, LOC107417494, LOC107417517, LOC107417521, LOC107417548, LOC107417550, LOC107417558, LOC107417561, LOC107417578, LOC107417610, LOC107417616, LOC107417637, LOC107417670, LOC107417673, LOC107417705, LOC107417711, LOC107417751, LOC107417782, LOC107417785, LOC107417790, LOC107417791,
LOC107417845, LOC107417882, LOC107417905, LOC107417909, LOC107417910, LOC107417997, LOC107418019, LOC107418051, LOC107418054, LOC107418057, LOC107418058, LOC107418078, LOC107418099, LOC107418122, LOC107418127, LOC107418193, LOC107418203, LOC107418213, LOC107418227, LOC107418245, LOC107418274, LOC107418277, LOC107418278, LOC107418309, LOC107418313,
LOC107418314, LOC107418321, LOC107418328, LOC107418344, LOC107418355, LOC107418446, LOC107418447, LOC107418449, LOC107418472, LOC107418533, LOC107418540, LOC107418557, LOC107418574, LOC107418631, LOC107418662, LOC107418670, LOC107418702, LOC107418711, LOC107418741, LOC107418850, LOC107418854, LOC107418873, LOC107418935, LOC107418978, LOC107419006,
LOC107419010, LOC107419016, LOC107419047, LOC107419054, LOC107419062, LOC107419065, LOC107419082, LOC107419102, LOC107419144, LOC107419217, LOC107419236, LOC107419261, LOC107419327, LOC107419369, LOC107419370, LOC107419384, LOC107419390, LOC107419451, LOC107419478, LOC107419483, LOC107419486, LOC107419487, LOC107419488, LOC107419490, LOC107419501,
LOC107419508, LOC107419545, LOC107419614, LOC107419626, LOC107419730, LOC107419731, LOC107419800, LOC107419817, LOC107419821, LOC107419844, LOC107419847, LOC107419929, LOC107419930, LOC107419932, LOC107419943, LOC107419960, LOC107419967, LOC107419983, LOC107420024, LOC107420034, LOC107420044, LOC107420045, LOC107420056, LOC107420094, LOC107420114,
LOC107420134, LOC107420138, LOC107420139, LOC107420149, LOC107420172, LOC107420177, LOC107420219, LOC107420225, LOC107420266, LOC107420274, LOC107420328, LOC107420358, LOC107420399, LOC107420407, LOC107420419, LOC107420470, LOC107420490, LOC107420491, LOC107420511, LOC107420513, LOC107420546, LOC107420555, LOC107420570, LOC107420584, LOC107420587,
LOC107420588, LOC107420622, LOC107420627, LOC107420659, LOC107420674, LOC107420693, LOC107420695, LOC107420740, LOC107420769, LOC107420787, LOC107420811, LOC107420844, LOC107420928, LOC107421008, LOC107421013, LOC107421028, LOC107421043, LOC107421053, LOC107421054, LOC107421068, LOC107421071, LOC107421103, LOC107421138, LOC107421144, LOC107421159,
LOC107421177, LOC107421182, LOC107421222, LOC107421247, LOC107421250, LOC107421251, LOC107421258, LOC107421274, LOC107421293, LOC107421307, LOC107421318, LOC107421373, LOC107421381, LOC107421397, LOC107421414, LOC107421416, LOC107421472, LOC107421489, LOC107421515, LOC107421516, LOC107421556, LOC107421563, LOC107421611, LOC107421623, LOC107421668,
LOC107421684, LOC107421785, LOC107421866, LOC107421934, LOC107421939, LOC107421951, LOC107421964, LOC107421981, LOC107421992, LOC107422036, LOC107422065, LOC107422070, LOC107422102, LOC107422136, LOC107422138, LOC107422210, LOC107422212, LOC107422214, LOC107422224, LOC107422240, LOC107422241, LOC107422242, LOC107422261, LOC107422351, LOC107422380,
LOC107422418, LOC107422448, LOC107422449, LOC107422454, LOC107422456, LOC107422513, LOC107422607, LOC107422613, LOC107422634, LOC107422654, LOC107422675, LOC107422676, LOC107422682, LOC107422699, LOC107422724, LOC107422780, LOC107422786, LOC107422830, LOC107422883, LOC107422950, LOC107422953, LOC107422956, LOC107422981, LOC107423039, LOC107423051,
LOC107423061, LOC107423088, LOC107423089, LOC107423106, LOC107423128, LOC107423149, LOC107423173, LOC107423197, LOC107423232, LOC107423264, LOC107423270, LOC107423293, LOC107423301, LOC107423314, LOC107423353, LOC107423355, LOC107423425, LOC107423441, LOC107423484, LOC107423498, LOC107423505, LOC107423507, LOC107423582, LOC107423712, LOC107423719,
LOC107423722, LOC107423793, LOC107423800, LOC107423840, LOC107423850, LOC107423887, LOC107423917, LOC107423924, LOC107423926, LOC107423928, LOC107423968, LOC107423978, LOC107424015, LOC107424043, LOC107424074, LOC107424078, LOC107424084, LOC107424155, LOC107424176, LOC107424228, LOC107424241, LOC107424261, LOC107424298, LOC107424303, LOC107424333,
LOC107424349, LOC107424369, LOC107424384, LOC107424407, LOC107424440, LOC107424443, LOC107424466, LOC107424475, LOC107424538, LOC107424545, LOC107424567, LOC107424577, LOC107424613, LOC107424644, LOC107424669, LOC107424686, LOC107424702, LOC107424749, LOC107424780, LOC107424796, LOC107424809, LOC107424811, LOC107424815, LOC107424822, LOC107424853,
LOC107424861, LOC107424877, LOC107424889, LOC107424933, LOC107424945, LOC107424960, LOC107425037, LOC107425049, LOC107425149, LOC107425160, LOC107425193, LOC107425197, LOC107425216, LOC107425233, LOC107425237, LOC107425267, LOC107425275, LOC107425278, LOC107425282, LOC107425291, LOC107425312, LOC107425314, LOC107425370, LOC107425436, LOC107425453,
LOC107425496, LOC107425506, LOC107425553, LOC107425554, LOC107425595, LOC107425648, LOC107425673, LOC107425679, LOC107425680, LOC107425715, LOC107425720, LOC107425736, LOC107425781, LOC107425816, LOC107425847, LOC107425850, LOC107425852, LOC107425853, LOC107425887, LOC107425911, LOC107425979, LOC107425987, LOC107425993, LOC107425994, LOC107426041,
LOC107426056, LOC107426065, LOC107426080, LOC107426102, LOC107426110, LOC107426111, LOC107426187, LOC107426257, LOC107426297, LOC107426298, LOC107426299, LOC107426317, LOC107426339, LOC107426341, LOC107426352, LOC107426382, LOC107426416, LOC107426460, LOC107426526, LOC107426536, LOC107426559, LOC107426584, LOC107426602, LOC107426608, LOC107426611,
LOC107426624, LOC107426626, LOC107426632, LOC107426664, LOC107426681, LOC107426698, LOC107426727, LOC107426775, LOC107426784, LOC107426793, LOC107426850, LOC107426877, LOC107426881, LOC107426900, LOC107426912, LOC107426919, LOC107426939, LOC107426975, LOC107426988, LOC107427035, LOC107427061, LOC107427133, LOC107427137, LOC107427199, LOC107427212,
LOC107427222, LOC107427308, LOC107427350, LOC107427353, LOC107427355, LOC107427363, LOC107427504, LOC107427558, LOC107427561, LOC107427582, LOC107427635, LOC107427720, LOC107427727, LOC107427795, LOC107427818, LOC107427837, LOC107427868, LOC107427880, LOC107427886, LOC107427918, LOC107427923, LOC107427962, LOC107427963, LOC107427981, LOC107428005,
LOC107428010, LOC107428015, LOC107428023, LOC107428036, LOC107428040, LOC107428042, LOC107428060, LOC107428125, LOC107428159, LOC107428215, LOC107428264, LOC107428283, LOC107428302, LOC107428303, LOC107428305, LOC107428320, LOC107428362, LOC107428368, LOC107428371, LOC107428386, LOC107428389, LOC107428398, LOC107428420, LOC107428487, LOC107428498,
LOC107428501, LOC107428505, LOC107428538, LOC107428567, LOC107428626, LOC107428664, LOC107428666, LOC107428705, LOC107428712, LOC107428719, LOC107428720, LOC107428725, LOC107428810, LOC107428823, LOC107428830, LOC107428842, LOC107428848, LOC107429015, LOC107429018, LOC107429067, LOC107429088, LOC107429175, LOC107429178, LOC107429199, LOC107429231,
LOC107429276, LOC107429292, LOC107429305, LOC107429308, LOC107429312, LOC107429317, LOC107429319, LOC107429333, LOC107429357, LOC107429361, LOC107429410, LOC107429421, LOC107429435, LOC107429453, LOC107429454, LOC107429468, LOC107429489, LOC107429563, LOC107429572, LOC107429573, LOC107429574, LOC107429579, LOC107429592, LOC107429605, LOC107429607,
LOC107429638, LOC107429709, LOC107429772, LOC107429776, LOC107429799, LOC107429806, LOC107429820, LOC107429822, LOC107429834, LOC107429853, LOC107429899, LOC107429909, LOC107429948, LOC107429950, LOC107429968, LOC107429992, LOC107429999, LOC107430031, LOC107430033, LOC107430034, LOC107430035, LOC107430037, LOC107430076, LOC107430155, LOC107430159,
LOC107430205, LOC107430208, LOC107430217, LOC107430222, LOC107430237, LOC107430295, LOC107430312, LOC107430313, LOC107430314, LOC107430324, LOC107430334, LOC107430335, LOC107430412, LOC107430433, LOC107430434, LOC107430452, LOC107430482, LOC107430497, LOC107430503, LOC107430511, LOC107430521, LOC107430562, LOC107430588, LOC107430591, LOC107430598,
LOC107430602, LOC107430611, LOC107430625, LOC107430695, LOC107430742, LOC107430746, LOC107430753, LOC107430779, LOC107430789, LOC107430801, LOC107430811, LOC107430819, LOC107430863, LOC107430886, LOC107430889, LOC107430963, LOC107430982, LOC107431023, LOC107431059, LOC107431065, LOC107431069, LOC107431071, LOC107431079, LOC107431087, LOC107431109,
LOC107431163, LOC107431186, LOC107431195, LOC107431203, LOC107431250, LOC107431287, LOC107431317, LOC107431322, LOC107431381, LOC107431425, LOC107431440, LOC107431474, LOC107431482, LOC107431486, LOC107431527, LOC107431628, LOC107431647, LOC107431710, LOC107431721, LOC107431732, LOC107431738, LOC107431765, LOC107431783, LOC107431794, LOC107431807,
LOC107431890, LOC107431900, LOC107431962, LOC107431964, LOC107431966, LOC107431995, LOC107432030, LOC107432034, LOC107432047, LOC107432055, LOC107432056, LOC107432057, LOC107432113, LOC107432168, LOC107432220, LOC107432221, LOC107432233, LOC107432264, LOC107432271, LOC107432307, LOC107432342, LOC107432351, LOC107432354, LOC107432360, LOC107432445,
LOC107432448, LOC107432457, LOC107432470, LOC107432484, LOC107432490, LOC107432560, LOC107432570, LOC107432574, LOC107432584, LOC107432613, LOC107432654, LOC107432674, LOC107432680, LOC107432687, LOC107432708, LOC107432801, LOC107432819, LOC107432829, LOC107432830, LOC107432851, LOC107432852, LOC107432862, LOC107432901, LOC107432917, LOC107432922,
LOC107432960, LOC107433010, LOC107433054, LOC107433059, LOC107433062, LOC107433096, LOC107433115, LOC107433159, LOC107433168, LOC107433297, LOC107433314, LOC107433318, LOC107433352, LOC107433361, LOC107433365, LOC107433507, LOC107433518, LOC107433525, LOC107433556, LOC107433595, LOC107433614, LOC107433669, LOC107433712, LOC107433717, LOC107433719,
LOC107433721, LOC107433733, LOC107433737, LOC107433739, LOC107433788, LOC107433869, LOC107433887, LOC107433941, LOC107433951, LOC107433983, LOC107434007, LOC107434009, LOC107434018, LOC107434049, LOC107434056, LOC107434061, LOC107434128, LOC107434156, LOC107434164, LOC107434172, LOC107434186, LOC107434187, LOC107434221, LOC107434242, LOC107434248,
LOC107434253, LOC107434316, LOC107434359, LOC107434374, LOC107434408, LOC107434440, LOC107434607, LOC107434659, LOC107434688, LOC107434693, LOC107434694, LOC107434705, LOC107434796, LOC107434798, LOC107434836, LOC107434842, LOC107434861, LOC107434878, LOC107434884, LOC107434927, LOC107434961, LOC107434990, LOC107435036, LOC107435096, LOC107435145,
LOC107435168, LOC107435190, LOC107435194, LOC107435222, LOC107435241, LOC107435243, LOC107435267, LOC107435323, LOC107435341, LOC107435381, LOC107435385, LOC107435387, LOC107435415, LOC107435417, LOC107435419, LOC107435430, LOC107435453, LOC107435459, LOC107435492, LOC107435498, LOC107435503, LOC107435521, LOC107435526, LOC107435538, LOC107435558,
LOC107435567, LOC107435582, LOC107435592, LOC107435609, LOC107435617, LOC107435713, LOC107435717, LOC107435780, LOC107435786, LOC107435788, LOC107435802, LOC107435850, LOC107435851, LOC107435873, LOC107435880, LOC107435906, LOC107435918, LOC107435942, LOC107435981, TRNAF-GAA, TRNAI-AAU, TRNAK-CUU, TRNAM-CAU, TRNAQ-UUG, TRNAR-UCG
